Dimethylallyl diphosphate biosynthesis in Paracoccus aestuarii

Class: Isoprenoid biosynthesis. Proteins placed by automatic annotation (unreviewed entries).

Sub-pathway: dimethylallyl diphosphate from (2E)-4-hydroxy-3-methylbutenyl diphosphate
Step 1 of 1: 4-hydroxy-3-methylbut-2-enyl diphosphate reductase (EC 1.17.7.4). Genes: ispH (D3P06_03860, A0A419A0K6)
  isopentenyl diphosphate + 2 oxidized [2Fe-2S]-[ferredoxin] + H2O = (2E)-4-hydroxy-3-methylbut-2-enyl diphosphate + 2 reduced [2Fe-2S]-[ferredoxin] + 2 H(+) [RHEA:24488]
  dimethylallyl diphosphate + 2 oxidized [2Fe-2S]-[ferredoxin] + H2O = (2E)-4-hydroxy-3-methylbut-2-enyl diphosphate + 2 reduced [2Fe-2S]-[ferredoxin] + 2 H(+) [RHEA:24825]
